# Lipopolysaccharide biosynthesis - Pseudomonas solani Sm006
KEGG pathway psoa00540
Organism: Pseudomonas solani Sm006 (Prokaryotes > Bacteria > other Gammaproteobacteria > Pseudomonas)
Projected from a reference pathway through KEGG orthologs, so not all of it need apply to this organism.
Class: Metabolism > Glycan biosynthesis and metabolism

Lipopolysaccharide (LPS) is the major component of the outer membrane of Gram-negative bacteria consisting of three domains: a hydrophobic anchor called lipid A, a non-repeating core oligosaccharide (OS) and a repetitive glycan polymer called O-antigen or O-polysaccharide (O-PS). The enzymes for the biosynthesis of lipid A are well conserved among Gram-negative bacterial species. The core OS connecting lipid A with O-antigen is divided into inner and outer parts. Five core types, K-12 and R1-R4, are identified in Escherichia coli, with the common inner part composed of Kdo (ketodeoxyoctulosonic acid) and Hep (heptose) residues and the outer part made of various sugar residues. O-antigen is the most variable part used for serotyping of pathogenic Escherichia coli, where about 170 types are known. All three domains are involved in toxicity, pathogenicity, antimicrobial resistance and other activities.

KDO2-lipid A biosynthesis, Raetz pathway, LpxL-LpxM type (module M00060, partly present):
(1) UDP-N-acetyl-alpha-D-glucosamine => UDP-3-O-(3-hydroxytetradecanoyl)-N-acetylglucosamine. (3R)-3-Hydroxytetradecanoyl-[acyl-carrier protein] + UDP-N-acetyl-alpha-D-glucosamine <=> Acyl-carrier protein + UDP-3-O-(3-hydroxytetradecanoyl)-N-acetylglucosamine (R04567, EC 2.3.1.129). Catalysed by UDP-N-acetylglucosamine acyltransferase: lpxA (PSm6_07350).
(2) UDP-3-O-(3-hydroxytetradecanoyl)-N-acetylglucosamine => UDP-3-O-(3-hydroxytetradecanoyl)-D-glucosamine. UDP-3-O-(3-hydroxytetradecanoyl)-N-acetylglucosamine + H2O <=> UDP-3-O-(3-hydroxytetradecanoyl)-D-glucosamine + Acetate (R04587, EC 3.5.1.108). Catalysed by UDP-3-O-[3-hydroxymyristoyl] N-acetylglucosamine deacetylase: lpxC (PSm6_32850).
(3) UDP-3-O-(3-hydroxytetradecanoyl)-D-glucosamine => UDP-2,3-bis(3-hydroxytetradecanoyl)glucosamine. UDP-3-O-(3-hydroxytetradecanoyl)-D-glucosamine + (3R)-3-Hydroxytetradecanoyl-[acyl-carrier protein] <=> UDP-2,3-bis(3-hydroxytetradecanoyl)glucosamine + Acyl-carrier protein (R04550, EC 2.3.1.191). Catalysed by UDP-3-O-[3-hydroxymyristoyl] glucosamine N-acyltransferase: lpxD (PSm6_07370).
(4) UDP-2,3-bis(3-hydroxytetradecanoyl)glucosamine => Lipid X. UDP-2,3-bis(3-hydroxytetradecanoyl)glucosamine + H2O <=> UMP + Lipid X (R04549, EC 3.6.1.54). Catalysed by UDP-2,3-diacylglucosamine hydrolase: lpxH (PSm6_40780).
(5) UDP-2,3-bis(3-hydroxytetradecanoyl)glucosamine + Lipid X => Lipid A disaccharide. UDP-2,3-bis(3-hydroxytetradecanoyl)glucosamine + Lipid X <=> UDP + Lipid A disaccharide (R04606, EC 2.4.1.182). Catalysed by lipid-A-disaccharide synthase: lpxB (PSm6_07340).
(6) Lipid A disaccharide => 2,3,2'3'-Tetrakis(3-hydroxytetradecanoyl)-D-glucosaminyl-1,6-beta-D-glucosamine 1,4'-bisphosphate. ATP + Lipid A disaccharide <=> ADP + 2,3,2'3'-Tetrakis(3-hydroxytetradecanoyl)-D-glucosaminyl-1,6-beta-D-glucosamine 1,4'-bisphosphate (R04657, EC 2.7.1.130). Catalysed by tetraacyldisaccharide 4'-kinase: lpxK (PSm6_39200).
(7) 2,3,2'3'-Tetrakis(3-hydroxytetradecanoyl)-D-glucosaminyl-1,6-beta-D-glucosamine 1,4'-bisphosphate => 3-Deoxy-D-manno-octulosonyl-lipid IV(A). 2,3,2'3'-Tetrakis(3-hydroxytetradecanoyl)-D-glucosaminyl-1,6-beta-D-glucosamine 1,4'-bisphosphate + CMP-3-deoxy-D-manno-octulosonate <=> 3-Deoxy-D-manno-octulosonyl-lipid IV(A) + CMP (R04658, EC 2.4.99.12). Catalysed by 3-deoxy-D-manno-octulosonic-acid transferase: waaA (PSm6_14970).
(8) 3-Deoxy-D-manno-octulosonyl-lipid IV(A) => KDO2-lipid IVA. 3-Deoxy-D-manno-octulosonyl-lipid IV(A) + CMP-3-deoxy-D-manno-octulosonate <=> KDO2-lipid IVA + CMP (R05074, EC 2.4.99.13). Catalysed by 3-deoxy-D-manno-octulosonic-acid transferase: waaA.
(9) KDO2-lipid IVA => Lauroyl-KDO2-lipid IV(A). Dodecanoyl-[acyl-carrier protein] + KDO2-lipid IVA <=> Lauroyl-KDO2-lipid IV(A) + Acyl-carrier protein (R05146, EC 2.3.1.241). Catalysed by Kdo2-lipid IVA lauroyltransferase/acyltransferase: lpxL (PSm6_05550), PSm6_20160.
(10) Lauroyl-KDO2-lipid IV(A) => KDO2-lipid A. Reaction R05075. No gene is listed for this step.

Further reactions:
1-Dephospho-KDO2-lipid A => 1-PEtN-KDO2-lipid A. Phosphatidylethanolamine + 1-Dephospho-KDO2-lipid A <=> Diacylglycerol + 1-PEtN-KDO2-lipid A (R12202, EC 2.7.8.43). Catalysed by lipid A ethanolaminephosphotransferase: PSm6_53270.
4'-Dephosphorylated 1-PEtN-KDO-lipid A => H. pylori KDO-lipid A. 4'-Dephosphorylated 1-PEtN-KDO-lipid A + H2O <=> H. pylori KDO-lipid A + (R)-3-(Tetradecanoyloxy)hexadecanoic acid (R12204, EC 3.1.1.-). Catalysed by lipid A 3-O-deacylase: PSm6_56090.
Lipid IVB => Deacyl-lipid IVB. Lipid IVB + H2O <=> Deacyl-lipid IVB + (R)-3-Hydroxymyristic acid (R12198, EC 3.1.1.-). Catalysed by lipid A 3-O-deacylase: PSm6_11380.
2,3,2'3'-Tetrakis(3-hydroxytetradecanoyl)-D-glucosaminyl-1,6-beta-D-glucosamine 1,4'-bisphosphate => Deacyl-lipid IVA. 2,3,2'3'-Tetrakis(3-hydroxytetradecanoyl)-D-glucosaminyl-1,6-beta-D-glucosamine 1,4'-bisphosphate + H2O <=> Deacyl-lipid IVA + (R)-3-Hydroxymyristic acid (R12199, EC 3.1.1.-). Catalysed by lipid A 3-O-deacylase: PSm6_11380.
KDO2-lipid A => KDO2-lipid A 1-(2-aminoethyl diphosphate). Phosphatidylethanolamine + KDO2-lipid A <=> Diacylglycerol + KDO2-lipid A 1-(2-aminoethyl diphosphate) (R11555, EC 2.7.8.43). Catalysed by lipid A ethanolaminephosphotransferase: PSm6_53270.
KDO2-lipid A 1-(2-aminoethyl diphosphate) => KDO2-lipid A 1,4'-bis(2-aminoethyl diphosphate). Phosphatidylethanolamine + KDO2-lipid A 1-(2-aminoethyl diphosphate) <=> Diacylglycerol + KDO2-lipid A 1,4'-bis(2-aminoethyl diphosphate) (R11557, EC 2.7.8.43). Catalysed by lipid A ethanolaminephosphotransferase: PSm6_53270.
KDO2-lipid A => 3'-O-Deacylated KDO2-lipid A. KDO2-lipid A + H2O <=> 3'-O-Deacylated KDO2-lipid A + (R)-3-(Tetradecanoyloxy)tetradecanoic acid (R12196, EC 3.1.1.-). Catalysed by lipid A 3-O-deacylase: PSm6_56090.
Octadecanoyl-[acyl-carrier protein] + H. pylori KDO2-lipid IVA <=> Stearoyl-KDO2-lipid IVA + Acyl-carrier protein (R12193, EC 2.3.1.-). Catalysed by Kdo2-lipid IVA lauroyltransferase/acyltransferase: lpxL, PSm6_20160.
3-Deoxy-D-manno-octulosonyl-lipid IV(A) + CMP-3-deoxy-D-manno-octulosonate <=> Di[3-deoxy-D-manno-octulosonyl]-lipid IV(A) + CMP (R06285, EC 2.4.99.13). Catalysed by 3-deoxy-D-manno-octulosonic-acid transferase: waaA.

Other genes on the map:
waaC (PSm6_15200): heptosyltransferase I [K02841; EC 2.4.99.23]
waaF (PSm6_15210): heptosyltransferase II [K02843; EC 2.4.99.24]
waaG (PSm6_15190): UDP-glucose:(heptosyl)LPS alpha-1,3-glucosyltransferase [K02844; EC 2.4.1.-]
rfaP (PSm6_15180): lipopolysaccharide core heptose(I) kinase RfaP [K02848; EC 2.7.1.235]
PSm6_16340: heptose-I-phosphate ethanolaminephosphotransferase [K19353; EC 2.7.8.-]
